A KEGG organism pathway
Organism: Bordetella holmesii ATCC 51541 (Prokaryotes > Bacteria > Betaproteobacteria > Bordetella)
Genes are placed on KEGG's reference pathway by orthology. The organism may not use every step.

## Reaction sequence 1
1. L-Aspartate => 4-Phospho-L-aspartate. ATP + L-Aspartate <=> ADP + 4-Phospho-L-aspartate (R00480, EC 2.7.2.4). Catalysed by aspartate kinase: D560_0063.
2. 4-Phospho-L-aspartate => L-Aspartate 4-semialdehyde. L-Aspartate 4-semialdehyde + Orthophosphate + NADP+ <=> 4-Phospho-L-aspartate + NADPH + H+ (R02291, EC 1.2.1.11). Catalysed by aspartate-semialdehyde dehydrogenase: asd (D560_3226).
3. L-Aspartate 4-semialdehyde <=> L-Homoserine. L-Homoserine + NAD+ <=> L-Aspartate 4-semialdehyde + NADH + H+ (R01773, EC 1.1.1.3). Catalysed by homoserine dehydrogenase: D560_2609. Alternatively: L-Homoserine + NADP+ <=> L-Aspartate 4-semialdehyde + NADPH + H+ (R01775, EC 1.1.1.3). Catalysed by homoserine dehydrogenase: D560_2609.
4. L-Homoserine => O-Phospho-L-homoserine. ATP + L-Homoserine <=> ADP + O-Phospho-L-homoserine (R01771, EC 2.7.1.39). Catalysed by homoserine kinase type II: thrB (D560_3206).
5. O-Phospho-L-homoserine => L-Threonine. O-Phospho-L-homoserine + H2O <=> L-Threonine + Orthophosphate (R01466, EC 4.2.3.1). Catalysed by threonine synthase: thrC (D560_2610).

## Reaction sequence 2
1. L-Aspartate => 4-Phospho-L-aspartate. Reaction R00480 (D560_0063), as in step 1 of reaction sequence 1.
2. 4-Phospho-L-aspartate => L-Aspartate 4-semialdehyde. Reaction R02291 (asd), as in step 2 of reaction sequence 1.
3. L-Aspartate 4-semialdehyde => L-2,4-Diaminobutanoate. L-Glutamate + L-Aspartate 4-semialdehyde <=> 2-Oxoglutarate + L-2,4-Diaminobutanoate (R06977, EC 2.6.1.76). Catalysed by diaminobutyrate-2-oxoglutarate transaminase: ectB (D560_0726).
4. L-2,4-Diaminobutanoate => N(gamma)-Acetyldiaminobutyrate. L-2,4-Diaminobutanoate + Acetyl-CoA <=> N(gamma)-Acetyldiaminobutyrate + CoA (R06978, EC 2.3.1.178). Catalysed by L-2,4-diaminobutyric acid acetyltransferase: ectA (D560_0727).
5. N(gamma)-Acetyldiaminobutyrate => Ectoine. N(gamma)-Acetyldiaminobutyrate <=> H2O + Ectoine (R06979, EC 4.2.1.108). Catalysed by L-ectoine synthase: D560_0724.

## Reaction sequence 3
1. 3-Phospho-D-glycerate <=> 3-Phosphonooxypyruvate. 3-Phospho-D-glycerate + NAD+ <=> 3-Phosphonooxypyruvate + NADH + H+ (R01513, EC 1.1.1.95). Catalysed by D-3-phosphoglycerate dehydrogenase / 2-oxoglutarate reductase: D560_1861, D560_3319, D560_3903.
2. 3-Phosphonooxypyruvate <=> O-Phospho-L-serine. O-Phospho-L-serine + 2-Oxoglutarate <=> 3-Phosphonooxypyruvate + L-Glutamate (R04173, EC 2.6.1.52). Catalysed by phosphoserine aminotransferase: serC (D560_2481).
3. O-Phospho-L-serine => L-Serine. O-Phospho-L-serine + H2O <=> L-Serine + Orthophosphate (R00582, EC 3.1.3.3). Catalysed by phosphoserine phosphatase: D560_2233, D560_0606.

## Reaction sequence 4
1. Glycine + Lipoylprotein <=> [Protein]-S8-aminomethyldihydrolipoyllysine + CO2 (R03425, EC 1.4.4.2). Catalysed by glycine cleavage system P protein (glycine dehydrogenase): gcvP (D560_0505).
2. [Protein]-S8-aminomethyldihydrolipoyllysine + Tetrahydrofolate <=> Dihydrolipoylprotein + 5,10-Methylenetetrahydrofolate + Ammonia (R04125, EC 2.1.2.10). Catalysed by glycine cleavage system T protein (aminomethyltransferase): gcvT (D560_0507).
3. Dihydrolipoylprotein => Lipoylprotein. Dihydrolipoylprotein + NAD+ <=> Lipoylprotein + NADH + H+ (R03815, EC 1.8.1.4). Catalysed by dihydrolipoyl dehydrogenase: D560_3333, D560_2415, D560_3692.
4. From the substrate of step 2: Glycine + Tetrahydrofolate => Ammonia + 5,10-Methylenetetrahydrofolate. Glycine + Tetrahydrofolate + NAD+ <=> 5,10-Methylenetetrahydrofolate + Ammonia + CO2 + NADH + H+ (R01221, EC 1.4.1.27). Catalysed by glycine cleavage system P protein (glycine dehydrogenase): gcvP; dihydrolipoyl dehydrogenase: D560_3333, D560_2415, D560_3692; glycine cleavage system T protein (aminomethyltransferase): gcvT; glycine cleavage system H protein: gcvH (D560_0506).

## Further reactions
- Glycine <=> L-Serine. 5,10-Methylenetetrahydrofolate + Glycine + H2O <=> Tetrahydrofolate + L-Serine (R00945, EC 2.1.2.1). Catalysed by glycine hydroxymethyltransferase: D560_2040.
- L-Serine => Pyruvate. L-Serine <=> Pyruvate + Ammonia (R00220, EC 4.3.1.17, 4.3.1.19). Catalysed by L-serine dehydratase: D560_0743; threonine dehydratase: ilvA (D560_1850), D560_0115, D560_3368.
- Choline => Betaine aldehyde. Choline + Acceptor <=> Betaine aldehyde + Reduced acceptor (R01025, EC 1.1.99.1). Catalysed by choline dehydrogenase: D560_1178.
- Ectoine => 5-Hydroxyectoine. Ectoine + 2-Oxoglutarate + Oxygen <=> 5-Hydroxyectoine + Succinate + CO2 (R08050, EC 1.14.11.55). Catalysed by ectoine hydroxylase: thpD (D560_0723).
- L-Threonine <=> Glycine. L-Threonine <=> Glycine + Acetaldehyde (R00751, EC 4.1.2.48). Catalysed by threonine aldolase: D560_2350.
- Glycine <=> L-Allothreonine. L-Allothreonine <=> Glycine + Acetaldehyde (R06171, EC 4.1.2.48). Catalysed by threonine aldolase: D560_2350.
- L-Threonine => 2-Oxobutanoate. L-Threonine <=> 2-Oxobutanoate + Ammonia (R00996, EC 4.3.1.19). Catalysed by threonine dehydratase: ilvA, D560_0115, D560_3368.
- L-Serine => Phosphatidylserine. CDP-diacylglycerol + L-Serine <=> CMP + Phosphatidylserine (R01800, EC 2.7.8.8). Catalysed by CDP-diacylglycerol---serine O-phosphatidyltransferase: pssA (D560_3374).
- L-Serine => L-Tryptophan. L-Serine + Indoleglycerol phosphate <=> L-Tryptophan + D-Glyceraldehyde 3-phosphate + H2O (R02722, EC 4.2.1.20). Catalysed by tryptophan synthase alpha chain: trpA (D560_2292); tryptophan synthase beta chain: trpB (D560_2291).
- D-Glycerate <=> Hydroxypyruvate. D-Glycerate + NAD+ <=> Hydroxypyruvate + NADH + H+ (R01388, EC 1.1.1.81). Catalysed by glyoxylate/hydroxypyruvate reductase: D560_0022.
- D-Glycerate <=> Hydroxypyruvate. D-Glycerate + NADP+ <=> Hydroxypyruvate + NADPH + H+ (R01392, EC 1.1.1.79, 1.1.1.81). Catalysed by glyoxylate/hydroxypyruvate reductase: D560_0022.
- D-Glycerate => 2-Phospho-D-glycerate. D-Glycerate + ATP <=> 2-Phospho-D-glycerate + ADP (R08572, EC 2.7.1.165). Catalysed by glycerate 2-kinase: D560_1047.
- 2-Phospho-D-glycerate <=> 3-Phospho-D-glycerate (R01518, EC 5.4.2.11). Catalysed by 2,3-bisphosphoglycerate-dependent phosphoglycerate mutase: gpmA (D560_1147); 2,3-bisphosphoglycerate-dependent phosphoglycerate mutase: D560_3118.

The pathway described above: Glycine, serine and threonine metabolism - Bordetella holmesii ATCC 51541
KEGG pathway bho00260
Class: Metabolism > Amino acid metabolism

Serine is derived from 3-phospho-D-glycerate, an intermediate of glycolysis, and glycine is derived from serine. Threonine is an essential amino acid, which animals cannot synthesize. In bacteria and plants, threonine is derived from aspartate.

## Modules complete in this genome
- Serine biosynthesis, glycerate-3P => serine (M00020)
- Ectoine biosynthesis, aspartate => ectoine (M00033)
- Threonine biosynthesis, aspartate => homoserine => threonine (M00018)
- Glycine cleavage system (M00621)
